Dimethylallyl diphosphate biosynthesis in Sphaerisporangium album

Class: Isoprenoid biosynthesis. Proteins placed by automatic annotation (unreviewed entries).

Sub-pathway: dimethylallyl diphosphate from (2E)-4-hydroxy-3-methylbutenyl diphosphate
Step 1 of 1: 4-hydroxy-3-methylbut-2-enyl diphosphate reductase (EC 1.17.7.4). Genes: ispH (DQ384_11640, A0A367FP07)
  isopentenyl diphosphate + 2 oxidized [2Fe-2S]-[ferredoxin] + H2O = (2E)-4-hydroxy-3-methylbut-2-enyl diphosphate + 2 reduced [2Fe-2S]-[ferredoxin] + 2 H(+) [RHEA:24488]
  dimethylallyl diphosphate + 2 oxidized [2Fe-2S]-[ferredoxin] + H2O = (2E)-4-hydroxy-3-methylbut-2-enyl diphosphate + 2 reduced [2Fe-2S]-[ferredoxin] + 2 H(+) [RHEA:24825]

Sub-pathway: dimethylallyl diphosphate from isopentenyl diphosphate
Step 1 of 1: isopentenyl-diphosphate Delta-isomerase (EC 5.3.3.2). Genes: idi (DQ384_18290, A0A367FID7)
  isopentenyl diphosphate = dimethylallyl diphosphate [RHEA:23284]
